Cholesterol biosynthesis in Neophocaena asiaeorientalis asiaeorientalis

Class: Steroid biosynthesis. Proteins placed by automatic annotation (unreviewed entries).

Member: Delta(14)-sterol reductase (EC 1.3.1.70). Genes: LBR (A0A341C242)
  4,4-dimethyl-5alpha-cholesta-8,24-dien-3beta-ol + NADP(+) = 4,4-dimethyl-5alpha-cholesta-8,14,24-trien-3beta-ol + NADPH + H(+) [RHEA:18561]
  5alpha-cholest-8,14-dien-3beta-ol + NADPH + H(+) = 5alpha-cholest-8-en-3beta-ol + NADP(+) [RHEA:46456]
  4,4-dimethyl-8,14-cholestadien-3beta-ol + NADPH + H(+) = 4,4-dimethyl-5alpha-cholest-8-en-3beta-ol + NADP(+) [RHEA:46812]
Member: Delta(14)-sterol reductase (EC 1.3.1.70). Genes: TM7SF2 (A0A341BS65)
  4,4-dimethyl-5alpha-cholesta-8,24-dien-3beta-ol + NADP(+) = 4,4-dimethyl-5alpha-cholesta-8,14,24-trien-3beta-ol + NADPH + H(+) [RHEA:18561]
  4,4-dimethyl-8,14-cholestadien-3beta-ol + NADPH + H(+) = 4,4-dimethyl-5alpha-cholest-8-en-3beta-ol + NADP(+) [RHEA:46812]
  5alpha-cholest-8,14-dien-3beta-ol + NADPH + H(+) = 5alpha-cholest-8-en-3beta-ol + NADP(+) [RHEA:46456]
Member: diphosphomevalonate decarboxylase (EC 4.1.1.33). Genes: MVD (A0A341AL80)
  (R)-5-diphosphomevalonate + ATP = isopentenyl diphosphate + ADP + CO2 + phosphate [RHEA:23732]
Member: 7-dehydrocholesterol reductase (EC 1.3.1.21); cholesterol-5,6-oxide hydrolase (EC 3.3.2.11). Genes: DHCR7 (A0A341BU17)
  cholesterol + NADP(+) = 7-dehydrocholesterol + NADPH + H(+) [RHEA:23984]
  7-dehydrodesmosterol + NADPH + H(+) = desmosterol + NADP(+) [RHEA:46740]
  5,6alpha-epoxy-5alpha-cholestan-3beta-ol + H2O = 5alpha-cholestane-3beta,5,6beta-triol [RHEA:11964]
  5,6beta-epoxy-5beta-cholestan-3beta-ol + H2O = 5alpha-cholestane-3beta,5,6beta-triol [RHEA:15113]
Member: 7-dehydrocholesterol reductase (EC 1.3.1.21); cholesterol-5,6-oxide hydrolase (EC 3.3.2.11). Genes: DHCR7 (A0A341BSI1)
  cholesterol + NADP(+) = 7-dehydrocholesterol + NADPH + H(+) [RHEA:23984]
  7-dehydrodesmosterol + NADPH + H(+) = desmosterol + NADP(+) [RHEA:46740]
  5,6beta-epoxy-5beta-cholestan-3beta-ol + H2O = 5alpha-cholestane-3beta,5,6beta-triol [RHEA:15113]
  5,6alpha-epoxy-5alpha-cholestan-3beta-ol + H2O = 5alpha-cholestane-3beta,5,6beta-triol [RHEA:11964]
Member: Delta(14)-sterol reductase (EC 1.3.1.70). Genes: TM7SF2 (A0A341BQZ0)
  5alpha-cholest-8,14-dien-3beta-ol + NADPH + H(+) = 5alpha-cholest-8-en-3beta-ol + NADP(+) [RHEA:46456]
  4,4-dimethyl-5alpha-cholesta-8,24-dien-3beta-ol + NADP(+) = 4,4-dimethyl-5alpha-cholesta-8,14,24-trien-3beta-ol + NADPH + H(+) [RHEA:18561]
  4,4-dimethyl-8,14-cholestadien-3beta-ol + NADPH + H(+) = 4,4-dimethyl-5alpha-cholest-8-en-3beta-ol + NADP(+) [RHEA:46812]
Member: Delta(14)-sterol reductase (EC 1.3.1.70). Genes: TM7SF2 (A0A341BPF4)
  4,4-dimethyl-8,14-cholestadien-3beta-ol + NADPH + H(+) = 4,4-dimethyl-5alpha-cholest-8-en-3beta-ol + NADP(+) [RHEA:46812]
  4,4-dimethyl-5alpha-cholesta-8,24-dien-3beta-ol + NADP(+) = 4,4-dimethyl-5alpha-cholesta-8,14,24-trien-3beta-ol + NADPH + H(+) [RHEA:18561]
  5alpha-cholest-8,14-dien-3beta-ol + NADPH + H(+) = 5alpha-cholest-8-en-3beta-ol + NADP(+) [RHEA:46456]
